Organism: Setaria viridis
Source: MapMan bin assignment (PLAZA 5.0)

Genes assigned to this bin (2):
- LOC117852715 (hydroxyproline O-galactosyltransferase HPGT2)
- LOC117861286 (hydroxyproline O-galactosyltransferase HPGT1)

MapMan bin: Cell wall organisation > cell wall proteins > hydroxyproline-rich glycoprotein activities > arabinogalactan-protein activities > arabinogalactan protein glycosylation > hydroxyproline-O-galactosyltransferase (HPGT)
Identifier: 21.4.1.1.5.2
Parent bin: Cell wall organisation > cell wall proteins > hydroxyproline-rich glycoprotein activities > arabinogalactan-protein activities > arabinogalactan protein glycosylation
